L-cysteine biosynthesis in Roseivirga pacifica

Class: Amino-acid biosynthesis. Proteins placed by automatic annotation (unreviewed entries).

Sub-pathway: L-cysteine from L-homocysteine and L-serine
Step 1 of 2: cystathionine beta-synthase (EC 4.2.1.22). Genes: SAMN05216290_0141 (A0A1I0M721)
  L-homocysteine + L-serine = L,L-cystathionine + H2O [RHEA:10112]

Sub-pathway: L-cysteine from L-serine
Step 2 of 2: cysteine synthase (EC 2.5.1.47). Genes: SAMN05216290_3152 (A0A1I0R6G2)
  O-acetyl-L-serine + hydrogen sulfide = L-cysteine + acetate [RHEA:14829]

Not placed at a step:
Other members. Genes: SAMN05216290_3151 (A0A1I0R6D8)
